16bestgem Ascophyllum nodosum MALE: superpathway of glyoxylate cycle and fatty acid degradation
Organism: Ascophyllum nodosum
4 reactions and 14 genes.

1. (S)-Malate hydro-lyase (FUMHYDR-RXN)
   (S)-malate <-> fumarate + H2O  (cytosol)
   Genes: (A_nodosum_M_contig304_68_2) or (A_nodosum_M_contig209_44_1) or (A_nodosum_M_contig789_10_2)

2. succinate dehydrogenase (ubiquinone) (RXN-14971)
   an electron-transfer quinone + succinate <-> an electron-transfer quinol + fumarate  (cytosol)
   Genes: (A_nodosum_M_contig50_77_2) or (A_nodosum_M_contig512_17_1) or (A_nodosum_M_contig880_10_1) or (A_nodosum_M_contig469_20_1) or (A_nodosum_M_contig886_19_1)

3. (S)-malate:NAD+ oxidoreductase (MALATE-DEH-RXN)
   (S)-malate + NAD+ <-> oxaloacetate + NADH + H+  (cytosol)
   Genes: (A_nodosum_M_contig17_89_3) or (A_nodosum_M_contig483_27_2) or (A_nodosum_M_contig2356_10_1) or (A_nodosum_M_contig1587_6_2) or (A_nodosum_M_contig116_25_3) or (A_nodosum_M_contig483_27_2 and A_nodosum_M_contig116_25_3)

4. ATP:oxaloacetate carboxy-lyase (transphosphorylating) (PEPCARBOXYKIN-RXN)
   oxaloacetate + ATP <-> CO2 + phosphoenolpyruvate + ADP  (cytosol)
   Genes: A_nodosum_M_contig124_32_2